Organism: Rufibacter tibetensis 1351, genome GCF_001310085.1 (Bacteroidota); 14 of 17 orthologous groups of one pathway present.

- PorL, Type IX secretion system/gliding motility motor stator component PorL/GldL (COG6064): DC20_RS09655 (WP_062543645.1, 265 aa)
- PorM, Type IX secretion system/gliding motility motor rotor component PorM/GldM (COG6065): DC20_RS09660 (WP_062543646.1, 529 aa)
- PorN, Type IX secretion system/gliding motility periplasmic component PorN/GldN, forms PorK-PorN ring (COG6066): DC20_RS09665 (WP_245652332.1, 340 aa)
- PorP, Outer membrane porin, includes type IX secretion system component PorP/SprF (COG6067): DC20_RS01935 (WP_062542281.1, 337 aa), DC20_RS02515 (WP_062542382.1, 301 aa), DC20_RS04565 (WP_062542749.1, 318 aa), DC20_RS04750 (WP_071885379.1, 344 aa), DC20_RS08565 (WP_071885411.1, 358 aa), DC20_RS09530 (WP_062543624.1, 317 aa), DC20_RS09645 (WP_245652331.1, 322 aa), DC20_RS09880 (WP_062543684.1, 317 aa), DC20_RS21125 (WP_062545672.1, 335 aa)
- PorQ, Type IX secretion system outer membrane component PorQ (COG6068): DC20_RS02935 (WP_062542463.1, 348 aa)
- PorT, Type IX secretion system outer membrane porin PorT/SprT, contains beta-barrel domain (COG6069): DC20_RS00560 (WP_071885344.1, 189 aa), DC20_RS02100 (WP_062542313.1, 191 aa), DC20_RS03130 (WP_071885368.1, 252 aa), DC20_RS05040 (WP_062542831.1, 221 aa), DC20_RS05640 (WP_062542934.1, 211 aa), DC20_RS06700 (WP_062543122.1, 262 aa), DC20_RS10210 (WP_062543744.1, 231 aa), DC20_RS10325 (WP_062543764.1, 216 aa), DC20_RS10330 (WP_062545906.1, 216 aa), DC20_RS10335 (WP_062543765.1, 210 aa), DC20_RS13545 (WP_083470325.1, 225 aa), DC20_RS13650 (WP_062544344.1, 308 aa), DC20_RS17120 (WP_083470364.1, 425 aa), DC20_RS20685 (WP_062545594.1, 199 aa)
- PorU, Type IX secretion system sortase component PorU (COG6070): DC20_RS10485 (WP_062543785.1, 1286 aa)
- PorV, Type IX secretion system outer membrane component PorV/LptO (COG6071): DC20_RS10480 (WP_062543784.1, 389 aa)
- Plug, Type IX secretion system periplasmic plug component (COG6074): DC20_RS16410 (WP_062544821.1, 441 aa)
- PorX, Response regulator PorX of type IX secretion system, combines REC and PglZ domains (COG6076): DC20_RS03560 (WP_062542578.1, 520 aa)
- SprA, Type IX secretion system outer membrane translocon component Sov/SprA (COG6073): DC20_RS10540 (WP_245652191.1, 2382 aa)
- SprB, Cell surface protein, contains SprB repeat of type IX secretion system (COG6075): DC20_RS12195 (WP_169788181.1, 897 aa), DC20_RS22790 (WP_062542748.1, 5084 aa)
- CTD-A, Type IX system secreted protein, contains C-terminal sorting domain type A (COG6083): DC20_RS00265 (WP_062541995.1, 1703 aa), DC20_RS00300 (WP_169788137.1, 1167 aa), DC20_RS00795 (WP_062542089.1, 782 aa), DC20_RS00995 (WP_169788141.1, 891 aa), DC20_RS01615 (WP_157593008.1, 701 aa), DC20_RS01620 (WP_083470208.1, 521 aa), DC20_RS02525 (WP_062542384.1, 1104 aa), DC20_RS03080 (WP_083470230.1, 947 aa), DC20_RS03605 (WP_157593038.1, 821 aa), DC20_RS03880 (WP_062542636.1, 570 aa), DC20_RS04185 (WP_062542690.1, 525 aa), DC20_RS04985 (WP_062542824.1, 140 aa), DC20_RS05200 (WP_062542859.1, 995 aa), DC20_RS05265 (WP_062542870.1, 584 aa), DC20_RS05395 (WP_157593059.1, 552 aa), DC20_RS05540 (WP_062542917.1, 744 aa), DC20_RS05610 (WP_062542929.1, 122 aa), DC20_RS06030 (WP_083470250.1, 761 aa), DC20_RS06250 (WP_157593067.1, 962 aa), DC20_RS08100 (WP_083470271.1, 432 aa), DC20_RS08740 (WP_083470281.1, 845 aa), DC20_RS08865 (WP_071885416.1, 423 aa), DC20_RS09155 (WP_062543556.1, 912 aa), DC20_RS10020 (WP_169788176.1, 1182 aa), DC20_RS10520 (WP_062543791.1, 702 aa), DC20_RS10950 (WP_083470305.1, 1589 aa), DC20_RS11305 (WP_062543926.1, 166 aa), DC20_RS12195 (WP_169788181.1, 897 aa), DC20_RS12275 (WP_062544095.1, 862 aa), DC20_RS12460 (WP_062544127.1, 300 aa), DC20_RS12965 (WP_062544215.1, 208 aa), DC20_RS13820 (WP_157593163.1, 1658 aa), DC20_RS15035 (WP_083470341.1, 1087 aa), DC20_RS15340 (WP_169788192.1, 562 aa), DC20_RS15930 (WP_062544732.1, 611 aa), DC20_RS15975 (WP_083470352.1, 1124 aa), DC20_RS16150 (WP_062544774.1, 806 aa), DC20_RS17060 (WP_062544936.1, 356 aa), DC20_RS17065 (WP_062544937.1, 663 aa), DC20_RS17960 (WP_083470374.1, 695 aa), DC20_RS18130 (WP_062545121.1, 907 aa), DC20_RS18530 (WP_062545193.1, 1661 aa), DC20_RS18765 (WP_062545235.1, 1004 aa), DC20_RS18770 (WP_062545236.1, 2023 aa), DC20_RS19810 (WP_062545432.1, 405 aa), DC20_RS20400 (WP_169788213.1, 2049 aa), DC20_RS20705 (WP_062545598.1, 940 aa), DC20_RS21040 (WP_169788214.1, 1667 aa), DC20_RS21170 (WP_062545678.1, 977 aa), DC20_RS21800 (WP_157593456.1, 1924 aa), DC20_RS22435 (WP_071885484.1, 888 aa), DC20_RS22440 (WP_071885485.1, 834 aa), DC20_RS22640 (WP_157593054.1, 2423 aa), DC20_RS23055 (WP_169788165.1, 186 aa), DC20_RS23100 (WP_071885486.1, 1527 aa), DC20_RS23580 (WP_169788187.1, 1987 aa)
- CTD-B, Type IX system secreted protein, contains C-terminal sorting domain type B (COG6085): DC20_RS00765 (WP_062542083.1, 768 aa), DC20_RS00800 (WP_062542090.1, 794 aa), DC20_RS01265 (WP_062542166.1, 915 aa), DC20_RS01940 (WP_083470211.1, 681 aa), DC20_RS04745 (WP_062542782.1, 1255 aa), DC20_RS05450 (WP_062542903.1, 1181 aa), DC20_RS09525 (WP_083470286.1, 1720 aa), DC20_RS09875 (WP_169788174.1, 732 aa), DC20_RS16735 (WP_157593198.1, 549 aa), DC20_RS21120 (WP_062545671.1, 867 aa), DC20_RS22790 (WP_062542748.1, 5084 aa)
Not found in this genome: PorK (COG6063), PorW (COG6072), CTD-C (COG6086)

Pathway or system: Type IX secretion/gliding motility system.
